Pathway: Inositol phosphate metabolism - Ursus maritimus (polar bear)
KEGG pathway umr00562
Organism: Ursus maritimus (polar bear) (Eukaryotes > Animals > Mammals > Carnivora)
Projected from a reference pathway through KEGG orthologs, so not all of it need apply to this organism.
Class: Metabolism > Carbohydrate metabolism

## Inositol phosphate metabolism, PI=> PIP2 => Ins(1,4,5)P3 => Ins(1,3,4,5)P4 (module M00130, complete in this genome)
(1) 1-Phosphatidyl-D-myo-inositol => 1-Phosphatidyl-1D-myo-inositol 4-phosphate. ATP + 1-Phosphatidyl-D-myo-inositol <=> ADP + 1-Phosphatidyl-1D-myo-inositol 4-phosphate (R03361, EC 2.7.1.67). Catalysed by phosphatidylinositol 4-kinase A: PI4KA (103669225); phosphatidylinositol 4-kinase type 2: PI4K2B (103658376), PI4K2A (103658848); phosphatidylinositol 4-kinase B: PI4KB (103667515).
(2) 1-Phosphatidyl-1D-myo-inositol 4-phosphate => 1-Phosphatidyl-D-myo-inositol 4,5-bisphosphate. ATP + 1-Phosphatidyl-1D-myo-inositol 4-phosphate <=> ADP + 1-Phosphatidyl-D-myo-inositol 4,5-bisphosphate (R03469, EC 2.7.1.68). Catalysed by 1-phosphatidylinositol-4-phosphate 5-kinase: PIP5K1B (103663244), PIP5K1A (103667518), PIP5K1C (103681825); phosphatidylinositol-4-phosphate 5-kinase-like protein 1: PIP5KL1 (103670448).
(3) 1-Phosphatidyl-D-myo-inositol 4,5-bisphosphate => D-myo-Inositol 1,4,5-trisphosphate. 1-Phosphatidyl-D-myo-inositol 4,5-bisphosphate + H2O <=> D-myo-Inositol 1,4,5-trisphosphate + 1,2-Diacyl-sn-glycerol (R03435, EC 3.1.4.11). Catalysed by phosphatidylinositol phospholipase C, gamma-1: PLCG1 (103669754); phosphatidylinositol phospholipase C, delta: PLCD4 (103662760), PLCD3 (103665878), PLCD1 (103682206); phosphatidylinositol phospholipase C, beta: 103673552, PLCB1 (103674425), PLCB4 (103674426), PLCB3 (103679549), 121099746; phosphatidylinositol phospholipase C, gamma-2: PLCG2 (103662093); phosphatidylinositol phospholipase C, epsilon: PLCE1 (103667971); phosphatidylinositol phospholipase C, zeta: PLCZ1 (103677800); phosphatidylinositol phospholipase C, eta: PLCH1 (103677618), PLCH2 (103678452).
(4) D-myo-Inositol 1,4,5-trisphosphate => 1D-myo-Inositol 1,3,4,5-tetrakisphosphate. ATP + D-myo-Inositol 1,4,5-trisphosphate <=> ADP + 1D-myo-Inositol 1,3,4,5-tetrakisphosphate (R03433, EC 2.7.1.127). Catalysed by 1D-myo-inositol-triphosphate 3-kinase: ITPKC (103661102), ITPKB (103669029), 103673539.

## Inositol phosphate metabolism, Ins(1,3,4,5)P4 => Ins(1,3,4)P3 => myo-inositol (module M00131, complete in this genome)
(1) 1D-myo-Inositol 1,3,4,5-tetrakisphosphate => 1D-myo-Inositol 1,3,4-trisphosphate. 1D-myo-Inositol 1,3,4,5-tetrakisphosphate + H2O <=> 1D-myo-Inositol 1,3,4-trisphosphate + Orthophosphate (R03430, EC 3.1.3.56). Catalysed by inositol polyphosphate 5-phosphatase INPP5A: INPP5A (103658509); inositol polyphosphate 5-phosphatase INPP5J/K: INPP5K (103667174), INPP5J (103681118).
(2) 1D-myo-Inositol 1,3,4-trisphosphate => D-myo-Inositol 3,4-bisphosphate. 1D-myo-Inositol 1,3,4-trisphosphate + H2O <=> D-myo-Inositol 3,4-bisphosphate + Orthophosphate (R03427, EC 3.1.3.57). Catalysed by inositol polyphosphate 1-phosphatase: INPP1 (103659679).
(3) D-myo-Inositol 3,4-bisphosphate => 1D-myo-Inositol 3-phosphate. D-myo-Inositol 3,4-bisphosphate + H2O <=> 1D-myo-Inositol 3-phosphate + Orthophosphate (R04372, EC 3.1.3.66). Catalysed by inositol polyphosphate-4-phosphatase: INPP4B (103657978), INPP4A (103671184).
(4) 1D-myo-Inositol 3-phosphate => myo-Inositol. 1D-myo-Inositol 3-phosphate + H2O <=> myo-Inositol + Orthophosphate (R01187, EC 3.1.3.25). Catalysed by myo-inositol-1(or 4)-monophosphatase: IMPA1 (103661458), IMPA2 (103673367).

## Inositol phosphate metabolism, Ins(1,3,4)P3 => phytate (module M00132, complete in this genome)
(1) 1D-myo-Inositol 1,3,4-trisphosphate => 1D-myo-Inositol 1,3,4,6-tetrakisphosphate. ATP + 1D-myo-Inositol 1,3,4-trisphosphate <=> ADP + 1D-myo-Inositol 1,3,4,6-tetrakisphosphate (R03429, EC 2.7.1.159). Catalysed by inositol-1,3,4-trisphosphate 5/6-kinase / inositol-tetrakisphosphate 1-kinase: ITPK1 (103673773).
(2) 1D-myo-Inositol 1,3,4,6-tetrakisphosphate => 1D-myo-Inositol 1,3,4,5,6-pentakisphosphate. ATP + 1D-myo-Inositol 1,3,4,6-tetrakisphosphate <=> ADP + 1D-myo-Inositol 1,3,4,5,6-pentakisphosphate (R03478, EC 2.7.1.140). Catalysed by inositol-polyphosphate multikinase: IPMK (103667727).
(3) 1D-myo-Inositol 1,3,4,5,6-pentakisphosphate => Phytic acid. Phytic acid + ADP <=> 1D-myo-Inositol 1,3,4,5,6-pentakisphosphate + ATP (R05202, EC 2.7.1.158). Catalysed by inositol-pentakisphosphate 2-kinase: IPPK (103663296).

## Further reactions
- 1-Phosphatidyl-D-myo-inositol => Inositol 1-phosphate. 1-Phosphatidyl-D-myo-inositol + H2O <=> Inositol 1-phosphate + 1,2-Diacyl-sn-glycerol (R03332, EC 3.1.4.11). Catalysed by phosphatidylinositol phospholipase C, gamma-1: PLCG1; phosphatidylinositol phospholipase C, delta: PLCD4, PLCD3, PLCD1; phosphatidylinositol phospholipase C, beta: 103673552, PLCB1, PLCB4, PLCB3, 121099746; phosphatidylinositol phospholipase C, gamma-2: PLCG2; phosphatidylinositol phospholipase C, epsilon: PLCE1; phosphatidylinositol phospholipase C, zeta: PLCZ1; phosphatidylinositol phospholipase C, eta: PLCH1, PLCH2.
- Inositol 1-phosphate => myo-Inositol. Inositol 1-phosphate + H2O <=> myo-Inositol + Orthophosphate (R01185, EC 3.1.3.25). Catalysed by myo-inositol-1(or 4)-monophosphatase: IMPA1, IMPA2.
- 3-Oxopropanoate => Acetyl-CoA. 3-Oxopropanoate + CoA + NAD+ <=> Acetyl-CoA + CO2 + NADH + H+ (R00705, EC 1.2.1.18, 1.2.1.27). Catalysed by malonate-semialdehyde dehydrogenase (acetylating) / methylmalonate-semialdehyde dehydrogenase: ALDH6A1 (103671243).
- 3-Oxopropanoate => Acetyl-CoA. 3-Oxopropanoate + CoA + NADP+ <=> Acetyl-CoA + CO2 + NADPH + H+ (R00706, EC 1.2.1.18). Catalysed by malonate-semialdehyde dehydrogenase (acetylating) / methylmalonate-semialdehyde dehydrogenase: ALDH6A1.
- Glycerone phosphate => D-Glyceraldehyde 3-phosphate. D-Glyceraldehyde 3-phosphate <=> Glycerone phosphate (R01015, EC 5.3.1.1). Catalysed by triosephosphate isomerase (TIM): TPI1 (103656184).
- myo-Inositol => D-Glucuronate. myo-Inositol + Oxygen <=> D-Glucuronate + H2O (R01184, EC 1.13.99.1). Catalysed by inositol oxygenase: MIOX (103674110).
- myo-Inositol => 1-Phosphatidyl-D-myo-inositol. CDP-diacylglycerol + myo-Inositol <=> CMP + 1-Phosphatidyl-D-myo-inositol (R01802, EC 2.7.8.11). Catalysed by CDP-diacylglycerol--inositol 3-phosphatidyltransferase: CDIPT (103657844).
- 1-Phosphatidyl-D-myo-inositol => 1-Phosphatidyl-1D-myo-inositol 3-phosphate. ATP + 1-Phosphatidyl-D-myo-inositol <=> ADP + 1-Phosphatidyl-1D-myo-inositol 3-phosphate (R03362, EC 2.7.1.137, 2.7.1.154). Catalysed by phosphatidylinositol 3-kinase: PIK3C3 (103663663); phosphatidylinositol-4-phosphate 3-kinase: PIK3C2B (103671007), PIK3C2G (103677799), PIK3C2A (103679391).
- 1-Phosphatidyl-1D-myo-inositol 3-phosphate => 1-Phosphatidyl-D-myo-inositol. 1-Phosphatidyl-1D-myo-inositol 3-phosphate + H2O <=> 1-Phosphatidyl-D-myo-inositol + Orthophosphate (R03363, EC 3.1.3.64, 3.1.3.67). Catalysed by myotubularin: MTM1 (103662562); phosphatidylinositol-3,4,5-trisphosphate 3-phosphatase and dual-specificity protein phosphatase PTEN: 103661921.
- Phosphatidylinositol-3,4,5-trisphosphate => 1-Phosphatidyl-D-myo-inositol 4,5-bisphosphate. Phosphatidylinositol-3,4,5-trisphosphate + H2O <=> 1-Phosphatidyl-D-myo-inositol 4,5-bisphosphate + Orthophosphate (R04513, EC 3.1.3.67). Catalysed by phosphatidylinositol-3,4,5-trisphosphate 3-phosphatase and dual-specificity protein phosphatase PTEN: 103661921.
- 1-Phosphatidyl-D-myo-inositol 4,5-bisphosphate => 1-Phosphatidyl-1D-myo-inositol 4-phosphate. 1-Phosphatidyl-D-myo-inositol 4,5-bisphosphate + H2O <=> 1-Phosphatidyl-1D-myo-inositol 4-phosphate + Orthophosphate (R04404, EC 3.1.3.36). Catalysed by inositol polyphosphate 5-phosphatase INPP5B/F: INPP5B (103666367), OCRL (103667611); inositol polyphosphate 5-phosphatase INPP5E: INPP5E (103675239); synaptojanin: SYNJ2 (103660907), SYNJ1 (103673106).
- 1-Phosphatidyl-1D-myo-inositol 4-phosphate => 1-Phosphatidyl-1D-myo-inositol 3,4-bisphosphate. ATP + 1-Phosphatidyl-1D-myo-inositol 4-phosphate <=> ADP + 1-Phosphatidyl-1D-myo-inositol 3,4-bisphosphate (R05795, EC 2.7.1.154). Catalysed by phosphatidylinositol-4-phosphate 3-kinase: PIK3C2B, PIK3C2G, PIK3C2A.
- 1-Phosphatidyl-1D-myo-inositol 3,4-bisphosphate => 1-Phosphatidyl-1D-myo-inositol 3-phosphate. 1-Phosphatidyl-1D-myo-inositol 3,4-bisphosphate + H2O <=> 1-Phosphatidyl-1D-myo-inositol 3-phosphate + Orthophosphate (R07299, EC 3.1.3.66). Catalysed by inositol polyphosphate-4-phosphatase: INPP4B, INPP4A.
- 1-Phosphatidyl-1D-myo-inositol 3-phosphate => 1-Phosphatidyl-1D-myo-inositol 3,5-bisphosphate. ATP + 1-Phosphatidyl-1D-myo-inositol 3-phosphate <=> ADP + 1-Phosphatidyl-1D-myo-inositol 3,5-bisphosphate (R05802, EC 2.7.1.150). Catalysed by 1-phosphatidylinositol-3-phosphate 5-kinase: PIKFYVE (103659810).
- 1-Phosphatidyl-1D-myo-inositol 3,5-bisphosphate => 1-Phosphatidyl-1D-myo-inositol 5-phosphate. 1-Phosphatidyl-1D-myo-inositol 3,5-bisphosphate + H2O <=> 1-Phosphatidyl-1D-myo-inositol 5-phosphate + Orthophosphate (R10928, EC 3.1.3.95). Catalysed by myotubularin: MTM1; myotubularin-related protein 1/2: MTMR2 (103660720), MTMR1 (103662580); myotubularin-related protein 3/4: MTMR3 (103659251), MTMR4 (103667349); myotubularin-related protein 6/7/8: MTMR6 (103664301), MTMR7 (103681375); myotubularin-related protein 14: MTMR14 (103669649).
- 1-Phosphatidyl-1D-myo-inositol 5-phosphate => 1-Phosphatidyl-D-myo-inositol 4,5-bisphosphate. ATP + 1-Phosphatidyl-1D-myo-inositol 5-phosphate <=> ADP + 1-Phosphatidyl-D-myo-inositol 4,5-bisphosphate (R05803, EC 2.7.1.149). Catalysed by 1-phosphatidylinositol-5-phosphate 4-kinase: PIP4K2C (103656938), PIP4K2B (103661240), PIP4K2A (103664233).
- 1-Phosphatidyl-D-myo-inositol 4,5-bisphosphate => Phosphatidylinositol-3,4,5-trisphosphate. ATP + 1-Phosphatidyl-D-myo-inositol 4,5-bisphosphate <=> ADP + Phosphatidylinositol-3,4,5-trisphosphate (R04545, EC 2.7.1.153). Catalysed by phosphatidylinositol-4,5-bisphosphate 3-kinase catalytic subunit alpha/beta/delta: PIK3CD (103666874), PIK3CA (103676125), PIK3CB (103678592); phosphatidylinositol-4,5-bisphosphate 3-kinase catalytic subunit gamma: PIK3CG (103674633).
- Phosphatidylinositol-3,4,5-trisphosphate => 1-Phosphatidyl-1D-myo-inositol 3,4-bisphosphate. Phosphatidylinositol-3,4,5-trisphosphate + H2O <=> 1-Phosphatidyl-1D-myo-inositol 3,4-bisphosphate + Orthophosphate (R09827, EC 3.1.3.36, 3.1.3.86). Catalysed by inositol polyphosphate 5-phosphatase INPP5B/F: INPP5B, OCRL; phosphatidylinositol-3,4,5-trisphosphate 5-phosphatase 1: INPP5D (103662839); phosphatidylinositol-3,4,5-trisphosphate 5-phosphatase 2: INPPL1 (103678107); inositol polyphosphate 5-phosphatase INPP5E: INPP5E; synaptojanin: SYNJ2, SYNJ1.
- 1-Phosphatidyl-1D-myo-inositol 3,5-bisphosphate => 1-Phosphatidyl-1D-myo-inositol 3-phosphate. 1-Phosphatidyl-1D-myo-inositol 3,5-bisphosphate + H2O <=> 1-Phosphatidyl-1D-myo-inositol 3-phosphate + Orthophosphate (R12124, EC 3.1.3.-). Catalysed by phosphatidylinositol 3,5-bisphosphate 5-phosphatase: FIG4 (103677005).
- 1-Phosphatidyl-1D-myo-inositol 4-phosphate => 1-Phosphatidyl-D-myo-inositol. 1-Phosphatidyl-1D-myo-inositol 4-phosphate + H2O <=> 1-Phosphatidyl-D-myo-inositol + Orthophosphate (R11680, EC 3.1.3.-). Catalysed by phosphatidylinositol 4-phosphatase: SACM1L (103675131); phosphatidylinositol 4-phosphatase: INPP5F (103657758).
- D-myo-Inositol 1,4,5-trisphosphate => 1D-myo-Inositol 1,4-bisphosphate. D-myo-Inositol 1,4,5-trisphosphate + H2O <=> 1D-myo-Inositol 1,4-bisphosphate + Orthophosphate (R03394, EC 3.1.3.56). Catalysed by inositol polyphosphate 5-phosphatase INPP5A: INPP5A; inositol polyphosphate 5-phosphatase INPP5J/K: INPP5K, INPP5J.
- 1D-myo-Inositol 1,4-bisphosphate => myo-Inositol 4-phosphate. 1D-myo-Inositol 1,4-bisphosphate + H2O <=> myo-Inositol 4-phosphate + Orthophosphate (R03393, EC 3.1.3.57). Catalysed by inositol polyphosphate 1-phosphatase: INPP1.
- myo-Inositol 4-phosphate => myo-Inositol. myo-Inositol 4-phosphate + H2O <=> myo-Inositol + Orthophosphate (R01186, EC 3.1.3.25). Catalysed by myo-inositol-1(or 4)-monophosphatase: IMPA1, IMPA2.
- D-myo-Inositol 1,4,5-trisphosphate => 1D-myo-Inositol 1,4,5,6-tetrakisphosphate. ATP + D-myo-Inositol 1,4,5-trisphosphate <=> ADP + 1D-myo-Inositol 1,4,5,6-tetrakisphosphate (R05800, EC 2.7.1.151). Catalysed by inositol-polyphosphate multikinase: IPMK.
- 1D-myo-Inositol 1,4,5,6-tetrakisphosphate => 1D-myo-Inositol 1,3,4,5,6-pentakisphosphate. ATP + 1D-myo-Inositol 1,4,5,6-tetrakisphosphate <=> ADP + 1D-myo-Inositol 1,3,4,5,6-pentakisphosphate (R05801, EC 2.7.1.151). Catalysed by inositol-polyphosphate multikinase: IPMK.
- 1D-myo-Inositol 1,3,4,5-tetrakisphosphate => D-myo-Inositol 1,4,5-trisphosphate. 1D-myo-Inositol 1,3,4,5-tetrakisphosphate + H2O <=> D-myo-Inositol 1,4,5-trisphosphate + Orthophosphate (R03434, EC 3.1.3.62). Catalysed by multiple inositol-polyphosphate phosphatase / 2,3-bisphosphoglycerate 3-phosphatase: MINPP1 (103661917).
- 1D-myo-Inositol 1,3,4-trisphosphate => 1D-myo-Inositol 1,3,4,5-tetrakisphosphate. ATP + 1D-myo-Inositol 1,3,4-trisphosphate <=> ADP + 1D-myo-Inositol 1,3,4,5-tetrakisphosphate (R03428, EC 2.7.1.159). Catalysed by inositol-1,3,4-trisphosphate 5/6-kinase / inositol-tetrakisphosphate 1-kinase: ITPK1.
- D-myo-Inositol 1,3-bisphosphate => Inositol 1-phosphate. D-myo-Inositol 1,3-bisphosphate + H2O <=> Inositol 1-phosphate + Orthophosphate (R03330, EC 3.1.3.64). Catalysed by myotubularin: MTM1.
- 1D-myo-Inositol 3,4,5,6-tetrakisphosphate <=> 1D-myo-Inositol 1,3,4,5,6-pentakisphosphate. ATP + 1D-myo-Inositol 3,4,5,6-tetrakisphosphate <=> ADP + 1D-myo-Inositol 1,3,4,5,6-pentakisphosphate (R03479, EC 2.7.1.134). Catalysed by inositol-1,3,4-trisphosphate 5/6-kinase / inositol-tetrakisphosphate 1-kinase: ITPK1.
- D-Glucose 6-phosphate <=> 1D-myo-Inositol 3-phosphate (R07324, EC 5.5.1.4). Catalysed by myo-inositol-1-phosphate synthase: ISYNA1 (103675157).

## Compounds on the reference map, across all species
Acetyl-CoA; D-Glucose 6-phosphate; Glycerone phosphate; D-Glyceraldehyde 3-phosphate; myo-Inositol; D-Glucuronate; 3-Oxopropanoate; D-Tagaturonate; 1,2-Diacyl-sn-glycerol; 2,4,6/3,5-Pentahydroxycyclohexanone; Inositol 1-phosphate; 1-Phosphatidyl-D-myo-inositol; Phytic acid; 1D-myo-Inositol 1,4-bisphosphate; 1D-myo-Inositol 1,3,4-trisphosphate; D-myo-Inositol 1,4,5-trisphosphate; 1D-myo-Inositol 1,3,4,5-tetrakisphosphate; 1-Phosphatidyl-1D-myo-inositol 4-phosphate; 1D-myo-Inositol 1,3,4,5,6-pentakisphosphate; myo-Inositol 4-phosphate; D-Bornesitol; L-Bornesitol; 1D-myo-Inositol 3-phosphate; D-myo-Inositol 1,3-bisphosphate; D-myo-Inositol 3,4-bisphosphate; 3D-3,5/4-Trihydroxycyclohexane-1,2-dione; 1D-myo-Inositol 1,3,4,6-tetrakisphosphate; 1D-myo-Inositol 3,4,5,6-tetrakisphosphate; 1-Phosphatidyl-1D-myo-inositol 3-phosphate; D-myo-Inositol 1,2,4,5,6-pentakisphosphate; Inositol 1,2,3,5,6-pentakisphosphate; 1-Phosphatidyl-D-myo-inositol 4,5-bisphosphate; Phosphatidylinositol-3,4,5-trisphosphate; scyllo-Inositol; 2-Deoxy-5-keto-D-gluconic acid; 2-Deoxy-5-keto-D-gluconic acid 6-phosphate; 1-Phosphatidyl-1D-myo-inositol 3,4-bisphosphate; 1D-myo-Inositol 1,4,5,6-tetrakisphosphate; 1-Phosphatidyl-1D-myo-inositol 3,5-bisphosphate; 1-Phosphatidyl-1D-myo-inositol 5-phosphate; 5-Deoxy-D-glucuronate; CDP-1L-myo-inositol; Bis(1L-myo-inositol)-3,1'-phosphate 1-phosphate; 1D-chiro-Inositol; 1-Keto-D-chiro-inositol; 3-Dehydro-scyllo-inosose; 5-Dehydro-L-gluconate

## Modules complete in this genome
- Inositol phosphate metabolism, PI=> PIP2 => Ins(1,4,5)P3 => Ins(1,3,4,5)P4 (M00130)
- Inositol phosphate metabolism, Ins(1,3,4,5)P4 => Ins(1,3,4)P3 => myo-inositol (M00131)
- Inositol phosphate metabolism, Ins(1,3,4)P3 => phytate (M00132)

## Related pathways
- Glycolysis / Gluconeogenesis; Citrate cycle (TCA cycle); Pentose and glucuronate interconversions; Glycerophospholipid metabolism
